# DNA damage response > nonhomologous end-joining (NHEJ) repair > LIG4-XRCC4 ligase complex > DNA ligase component LIG4

Organism: Populus trichocarpa
Source: MapMan bin assignment (PLAZA 5.0)

Genes assigned to this bin (1):
- LOC7484065 (DNA ligase 4)

Identifier: 14.4.3.1
Parent bin: DNA damage response > nonhomologous end-joining (NHEJ) repair > LIG4-XRCC4 ligase complex
